MapMan bin: Photosynthesis > photophosphorylation > chlororespiration > NADH dehydrogenase-like (NDH) complex > subcomplex A > component NdhK
Species: Glycine max
Database: MapMan bin assignment (MapMan store resource 533)
Identifier: 1.1.8.1.2.4
Parent bin: Photosynthesis > photophosphorylation > chlororespiration > NADH dehydrogenase-like (NDH) complex > subcomplex A

Genes assigned to this bin (1):
- ndhK (NADH dehydrogenase 27 kDa subunit)
